Lipid A biosynthesis in Cysteiniphilum QT6929

Genome GCF_030035755.1 (Gammaproteobacteria); 9 of 9 orthologous groups present.

- LpxA, Acyl-[acyl carrier protein]--UDP-N-acetylglucosamine O-acyltransferase (COG1043; EC 2.3.1.129): NYP54_RS09585 (WP_283156317.1, 257 aa)
  a (3R)-hydroxyacyl-[ACP] + UDP-N-acetyl-alpha-D-glucosamine = a UDP-3-O-[(3R)-3-hydroxyacyl]-N-acetyl-alpha-D-glucosamine + holo-[ACP]
- LpxC, UDP-3-O-acyl-N-acetylglucosamine deacetylase (COG0774; EC 3.5.1.108): NYP54_RS08255 (WP_283156107.1, 289 aa)
  a UDP-3-O-[(3R)-3-hydroxyacyl]-N-acetyl-alpha-D-glucosamine + H2O = a UDP-3-O-[(3R)-3-hydroxyacyl]-alpha-D-glucosamine + acetate
- LpxD, UDP-3-O-[3-hydroxymyristoyl] glucosamine N-acyltransferase (COG1044; EC 2.3.1.191): NYP54_RS09595 (WP_283156319.1, 340 aa)
  a UDP-3-O-[(3R)-3-hydroxyacyl]-alpha-D-glucosamine + a (3R)-hydroxyacyl-[ACP] = a UDP-2-N,3-O-bis[(3R)-3-hydroxyacyl]-alpha-D-glucosamine + holo-[ACP] + H(+)
- LpxB, Lipid A disaccharide synthetase (COG0763; EC 2.4.1.182): NYP54_RS09580 (WP_283156316.1, 378 aa)
  a lipid X + a UDP-2-N,3-O-bis[(3R)-3-hydroxyacyl]-alpha-D-glucosamine = a lipid A disaccharide + UDP + H(+)
- LpxK, Tetraacyldisaccharide-1-P 4'-kinase (Lipid A 4'-kinase) (COG1663; EC 2.7.1.130): NYP54_RS04370 (WP_283157517.1, 325 aa)
  a lipid A disaccharide + ATP = a lipid IVA + ADP + H(+)
- KdsA, 3-deoxy-D-manno-octulosonic acid (KDO) 8-phosphate synthase (COG2877; EC 2.5.1.55): NYP54_RS10620 (WP_117003416.1, 277 aa)
  D-arabinose 5-phosphate + phosphoenolpyruvate + H2O = 3-deoxy-alpha-D-manno-2-octulosonate-8-phosphate + phosphate
- KdsB, CMP-2-keto-3-deoxyoctulosonic acid synthetase (COG1212; EC 2.7.7.38): NYP54_RS06555 (WP_283155838.1, 254 aa)
  3-deoxy-alpha-D-manno-oct-2-ulosonate + CTP = CMP-3-deoxy-beta-D-manno-octulosonate + diphosphate
- KdtA, 3-deoxy-D-manno-octulosonic-acid transferase (COG1519; EC 2.4.99.12;EC 2.4.99.13): NYP54_RS01900 (WP_283156923.1, 424 aa)
  a lipid IVA + CMP-3-deoxy-beta-D-manno-octulosonate = an alpha-Kdo-(2->6)-lipid IVA + CMP + H(+); an alpha-Kdo-(2->6)-lipid IVA + CMP-3-deoxy-beta-D-manno-octulosonate = an alpha-Kdo-(2->4)-alpha-Kdo-(2->6)-lipid IVA + CMP + H(+)
- LpxP, Palmitoleoyl-ACP: Kdo2-lipid-IV acyltransferase (COG1560; EC 2.3.1.242): NYP54_RS05680 (WP_283155718.1, 304 aa), NYP54_RS06270 (WP_151192936.1, 304 aa)
  (9Z)-hexadecenoyl-[ACP] + alpha-Kdo-(2->4)-alpha-Kdo-(2->6)-lipid IVA (E. coli) = (9Z)-hexadecenoyl-(Kdo)2-lipid IVA (E. coli) + holo-[ACP]
